Organism: Methanospirillum hungatei JF-1. Proteins placed by automatic annotation (unreviewed entries).

Sub-pathway: L-leucine from 3-methyl-2-oxobutanoate
Step 2 of 4: 3-isopropylmalate dehydratase (EC 4.2.1.33). Genes: leuC (Mhun_1800, Q2FKT8), leuD (Mhun_2362, Q2FSZ4), leuC (Mhun_2361, Q2FSZ6)
  (2R,3S)-3-isopropylmalate = (2S)-2-isopropylmalate [RHEA:32287]
Step 4 of 4: branched-chain-amino-acid transaminase (EC 2.6.1.42). Genes: ilvE (Mhun_0672, Q2FR97)
  L-isoleucine + 2-oxoglutarate = (S)-3-methyl-2-oxopentanoate + L-glutamate [RHEA:24801]
  L-leucine + 2-oxoglutarate = 4-methyl-2-oxopentanoate + L-glutamate [RHEA:18321]
  L-valine + 2-oxoglutarate = 3-methyl-2-oxobutanoate + L-glutamate [RHEA:24813]

Pathway: L-leucine biosynthesis (amino-acid biosynthesis) in Methanospirillum hungatei JF-1.
